Organism: Capsicum annuum
Source: MapMan bin assignment (PLAZA 5.0)

Genes assigned to this bin (1):
- CAN.G128.100

MapMan bin: RNA processing > pre-mRNA splicing > U2-type-intron-specific major spliceosome > U2 small nuclear ribonucleoprotein particle (snRNP) > splicing factor 3B complex > component SF3B1
Identifier: 16.2.1.2.4.1
Parent bin: RNA processing > pre-mRNA splicing > U2-type-intron-specific major spliceosome > U2 small nuclear ribonucleoprotein particle (snRNP) > splicing factor 3B complex
